Organism: Aegilops tauschii
Source: MapMan bin assignment (PLAZA 5.0)

Genes assigned to this bin (2):
- AET0Gv20017300
- AET3Gv20579000

MapMan bin: Multi-process regulation > UPR (Unfolded Protein Response) signalling > S1P/S2P-bZIP17/28 pathway > transcription factor protease (S2P)
Identifier: 27.11.2.2
Parent bin: Multi-process regulation > UPR (Unfolded Protein Response) signalling > S1P/S2P-bZIP17/28 pathway
